Pentose phosphate pathway in Kosmotoga pacifica

Class: Carbohydrate degradation. Proteins placed by automatic annotation (unreviewed entries).

Sub-pathway: D-glyceraldehyde 3-phosphate and beta-D-fructose 6-phosphate from D-ribose 5-phosphate and D-xylulose 5-phosphate (non-oxidative stage)
Step 2 of 3: transaldolase (EC 2.2.1.2). Genes: tal (IX53_07915, A0A0G2ZDW1)
  D-sedoheptulose 7-phosphate + D-glyceraldehyde 3-phosphate = D-erythrose 4-phosphate + beta-D-fructose 6-phosphate [RHEA:17053]
